# RNA polymerase - Qipengyuania rhodophyticola
KEGG pathway qip03020
Organism: Qipengyuania rhodophyticola (Prokaryotes > Bacteria > Alphaproteobacteria > Qipengyuania)
The steps and any description are KEGG's general ones. This genome's genes are matched to them by orthology.
Only part of this genome's gene assignments is listed here.
Class: Genetic Information Processing > Transcription

[Genes]
ACFCXQ_12305: DNA-directed RNA polymerase subunit alpha [K03040; EC 2.7.7.6]
rpoB (ACFCXQ_04990): DNA-directed RNA polymerase subunit beta [K03043; EC 2.7.7.6]
rpoC (ACFCXQ_04995): DNA-directed RNA polymerase subunit beta' [K03046; EC 2.7.7.6]
rpoZ (ACFCXQ_05835): DNA-directed RNA polymerase subunit omega [K03060; EC 2.7.7.6]
